Organism: Spirosoma radiotolerans. Proteins placed by automatic annotation (unreviewed entries).

Sub-pathway: sn-glycerol 3-phosphate from glycerol
Step 1 of 1: glycerol kinase (EC 2.7.1.30). Genes: glpK (SD10_23245, A0A0E3ZZ64)
  glycerol + ATP = sn-glycerol 3-phosphate + ADP + H(+) [RHEA:21644]

Pathway: glycerol degradation via glycerol kinase pathway (polyol metabolism) in Spirosoma radiotolerans.
